Naphthalene degradation - Marinobacterium rhizophilum
KEGG pathway mrz00626
Organism: Marinobacterium rhizophilum (Prokaryotes > Bacteria > other Gammaproteobacteria > Marinobacterium)
Projected from a reference pathway through KEGG orthologs, so not all of it need apply to this organism.
Only part of this genome's gene assignments is listed here.
Class: Metabolism > Xenobiotics biodegradation and metabolism

[Reactions]
- 1-Hydroxymethylnaphthalene => 1-Naphthaldehyde. 1-Hydroxymethylnaphthalene + NAD+ <=> 1-Naphthaldehyde + NADH + H+ (R06917, EC 1.1.1.1). Catalysed by S-(hydroxymethyl)glutathione dehydrogenase / alcohol dehydrogenase: KDW95_02860, KDW95_06965.
- (2-Naphthyl)methanol => 2-Naphthaldehyde. (2-Naphthyl)methanol + NAD+ <=> 2-Naphthaldehyde + NADH + H+ (R06927, EC 1.1.1.1). Catalysed by S-(hydroxymethyl)glutathione dehydrogenase / alcohol dehydrogenase: KDW95_02860, KDW95_06965.
